MapMan bin: Protein biosynthesis > organelle machinery > mitochondrial ribosome > large ribosomal subunit proteome > component mtRPL11
Species: Spirodela polyrhiza
Database: MapMan bin assignment (PLAZA 5.0)
Identifier: 17.7.1.1.11
Parent bin: Protein biosynthesis > organelle machinery > mitochondrial ribosome > large ribosomal subunit proteome

Genes assigned to this bin (1):
- Spipo4G0062400
